Riboflavin biosynthesis in Aspergillus parasiticus

Class: Cofactor biosynthesis. Proteins placed by automatic annotation (unreviewed entries).

Sub-pathway: 2-hydroxy-3-oxobutyl phosphate from D-ribulose 5-phosphate
Step 1 of 1: 3,4-dihydroxy-2-butanone-4-phosphate synthase (EC 4.1.99.12). Genes: BDV34DRAFT_197637 (A0A5N6DJK7)
  D-ribulose 5-phosphate = (2S)-2-hydroxy-3-oxobutyl phosphate + formate + H(+) [RHEA:18457]

Sub-pathway: riboflavin from 2-hydroxy-3-oxobutyl phosphate and 5-amino-6-(D-ribitylamino)uracil
Step 1 of 2: 6,7-dimethyl-8-ribityllumazine synthase (EC 2.5.1.78). Genes: BDV34DRAFT_204354 (A0A5N6D6W3)
  (2S)-2-hydroxy-3-oxobutyl phosphate + 5-amino-6-(D-ribitylamino)uracil = 6,7-dimethyl-8-(1-D-ribityl)lumazine + phosphate + 2 H2O + H(+) [RHEA:26152]
